MapMan bin: Cell cycle organisation > cytokinesis > preprophase microtubule organization > TON1-TRM-PP2A (TTP) preprophase band formation complex > scaffolding component PP2A-phosphatase
Species: Pisum sativum
Database: MapMan bin assignment (PLAZA 5.0)
Identifier: 13.4.1.2.4
Parent bin: Cell cycle organisation > cytokinesis > preprophase microtubule organization > TON1-TRM-PP2A (TTP) preprophase band formation complex

Genes assigned to this bin (7):
Psat6g077720, Psat4g132320, Psat0s251g0400, Psat6g229400, Psat2g126000, Psat1g039040, Psat6g166320
